beta-Lactam resistance - Hirschia baltica
KEGG pathway hba01501
Organism: Hirschia baltica (Prokaryotes > Bacteria > Alphaproteobacteria > Hirschia)
The steps and any description are KEGG's general ones. This genome's genes are matched to them by orthology.
Class: Human Diseases > Drug resistance: antimicrobial

The beta-lactam antibiotics are the most widely used group of antibiotics, which exert their effect by interfering with the structural crosslinking of peptidoglycans in bacterial cell walls. Over the past decades, a rapid increase in the number of beta-lactam-resistant clinical isolates is observed. Bacterial resistance to beta-lactam antibiotics can be achieved by any of the following strategies: producing inactivating enzymes called beta-lactamases, altering the beta-lactam targets of penicillin-binding proteins (PBPs), reducing transport of beta-lactams into the periplasmic space via changes in porins, and using the mechanisms for exclusion of beta-lactams by way of efflux pumps. Resistance may result from intrinsic properties of organisms, through gene mutations, and through plasmid- and transposon-specified genes.

Interactions and regulation (reference wiring, genes placed by orthology):
- Hbal_2973 [ampC] inhibits beta-Lactam antibiotics.
- beta-Lactam antibiotics indirectly activates Hbal_3100 [ampG].
- Hbal_3100 [ampG] indirectly activates Hbal_1394 [nagZ]/Hbal_2642 [nagZ].

Genes:
- Hbal_3100: major facilitator superfamily MFS_1 [K08218]
- Hbal_1394: glycoside hydrolase family 3 domain protein [K01207; EC 3.2.1.52]
- Hbal_2642: glycoside hydrolase family 3 domain protein [K01207; EC 3.2.1.52]
- Hbal_2973: beta-lactamase [K01467; EC 3.5.2.6]
